# Dioxin degradation - Pusillibacter faecalis
KEGG pathway pfaa00621
Organism: Pusillibacter faecalis (Prokaryotes > Bacteria > Clostridia > Pusillibacter)
The steps and any description are KEGG's general ones. This genome's genes are matched to them by orthology.
Class: Metabolism > Xenobiotics biodegradation and metabolism

[Reactions]
* 2-Hydroxy-2,4-pentadienoate => 4-Hydroxy-2-oxopentanoate. 2-Hydroxy-2,4-pentadienoate + H2O <=> 4-Hydroxy-2-oxopentanoate (R02601, EC 4.2.1.80). Catalysed by 2-keto-4-pentenoate hydratase: MM59RIKEN_21400.
* 4-Hydroxy-2-oxopentanoate => Pyruvate + Acetaldehyde. Acetaldehyde + Pyruvate <=> 4-Hydroxy-2-oxopentanoate (R00750, EC 4.1.3.39). Catalysed by 4-hydroxy 2-oxovalerate aldolase: MM59RIKEN_19850.
* 2-Hydroxymuconate <=> gamma-Oxalocrotonate (R03966, EC 5.3.2.6). Catalysed by 4-oxalocrotonate tautomerase: MM59RIKEN_16100.
